MapMan bin: Protein homeostasis > proteolysis > metallopeptidase activities > aminopeptidase activities > M24-class aminopeptidase activities > methionyl aminopeptidase (MAP2)
Species: Solanum lycopersicum
Database: MapMan bin assignment (MapMan store resource 539)
Identifier: 19.4.5.6.5.3
Parent bin: Protein homeostasis > proteolysis > metallopeptidase activities > aminopeptidase activities > M24-class aminopeptidase activities

Genes assigned to this bin (1):
- Solyc01g006800
